L-kynurenine degradation in Jiangella asiatica

Class: Amino-acid degradation. Proteins placed by automatic annotation (unreviewed entries).

Sub-pathway: L-alanine and anthranilate from L-kynurenine
Step 1 of 1: kynureninase (EC 3.7.1.3). Genes: kynU (E1269_26855, A0A4V2Z0C0)
  3-hydroxy-L-kynurenine + H2O = 3-hydroxyanthranilate + L-alanine + H(+) [RHEA:25143]
  L-kynurenine + H2O = anthranilate + L-alanine + H(+) [RHEA:16813]
